A KEGG organism pathway
Organism: Pleionea litopenaei (Prokaryotes > Bacteria > other Gammaproteobacteria > Pleionea)
The steps and any description are KEGG's general ones. This genome's genes are matched to them by orthology.

Genes
* hfq (Q9312_08745): RNA chaperone Hfq [K03666]
* Q9312_00370: anthranilate synthase component 1 [K01657; EC 4.1.3.27]
* Q9312_00375: aminodeoxychorismate/anthranilate synthase component II [K01658; EC 4.1.3.27]
* Q9312_11515: aminodeoxychorismate/anthranilate synthase component II [K01658; EC 4.1.3.27]
* Q9312_15595: 3-deoxy-7-phosphoheptulonate synthase class II [K01626; EC 2.5.1.54]
* Q9312_18360: 3-deoxy-7-phosphoheptulonate synthase [K01626; EC 2.5.1.54]
* Q9312_17525: phage tail protein [K20269]
* Q9312_17415: ABC transporter substrate-binding protein [K01999]
* Q9312_05050: hypothetical protein [K01728; EC 4.2.2.2]
* fadD (Q9312_02320): long-chain-fatty-acid--CoA ligase FadD [K01897; EC 6.2.1.3]
* crp (Q9312_11495): cAMP-activated global transcriptional regulator CRP [K10914]
* Q9312_11950: Crp/Fnr family transcriptional regulator [K10914]
* ribA (Q9312_09695): GTP cyclohydrolase II [K01497; EC 3.5.4.25]
* ribD (Q9312_15720): bifunctional diaminohydroxyphosphoribosylaminopyrimidine deaminase/5-amino-6-(5-phosphoribosylamino)uracil reductase RibD [K11752; EC 3.5.4.26, 1.1.1.193]
* yidC (Q9312_12460): membrane protein insertase YidC [K03217]
* Q9312_12410: S8 family serine peptidase [K14645; EC 3.4.21.-]
* Q9312_12415: S8 family serine peptidase [K14645; EC 3.4.21.-]
* Q9312_14320: S8 family serine peptidase [K14645; EC 3.4.21.-]
* Q9312_16310: S8 family serine peptidase [K14645; EC 3.4.21.-]
* Q9312_17930: S8 family peptidase [K14645; EC 3.4.21.-]
* secE (Q9312_09350): preprotein translocase subunit SecE [K03073]
* secG (Q9312_14895): preprotein translocase subunit SecG [K03075]
* secY (Q9312_09105): preprotein translocase subunit SecY [K03076]
* yajC (Q9312_01320): preprotein translocase subunit YajC [K03210]
* secA (Q9312_07060): preprotein translocase subunit SecA [K03070; EC 7.4.2.8]
* ftsY (Q9312_12215): signal recognition particle-docking protein FtsY [K03110]
* secB (Q9312_11165): protein-export chaperone SecB [K03071]
* ffh (Q9312_06795): signal recognition particle protein [K03106; EC 3.6.5.4]

This pathway is Quorum sensing - Pleionea litopenaei.
KEGG pathway plei02024
Class: Cellular Processes > Cellular community - prokaryotes
